One subsystem of Path2Models BMID000000142292, a genome-scale metabolic model of beta proteobacterium CB: 18 reactions and 10 genes.
The model assigns no subsystems; reactions are grouped by the KEGG pathway of their KEGG reaction, so a group may be only a fragment of its pathway. Arrows are two-way because the pipeline did not curate directions.

reaction | equation | compartment | EC | gene rule | PMID
S-adenosyl-L-methionine:3-(all-trans-octaprenyl)benzene-1,2-diol 2-O-methyltransferase | H(+) + 2-methoxy-6-(all-trans-octaprenyl)phenol + S-adenosyl-L-homocysteine <=> S-adenosyl-L-methionine + 3-(all-trans-octaprenyl)benzene-1,2-diol | intracellular | 2.1.1.222, 2.1.1.64 | D521_1486 | -
R04987 | 3-(all-trans-octaprenyl)benzene-1,2-diol + H2O + NADP(+) <=> H(+) + 2-octaprenylphenol + dioxygen + NADPH | intracellular | 1.14.13.- | D521_1889 | -
2-polyprenylphenol,NADPH:oxygen oxidoreductase (6-hydroxylating) | H2O + NADP(+) + 2-Polyprenyl-6-hydroxyphenol <=> H(+) + dioxygen + 2-Polyprenylphenol + NADPH | intracellular | - | D521_1889 | -
R08775 | H2O + NADP(+) + 2-Polyprenyl-3-methyl-5-hydroxy-6-methoxy-1,4-benzoquinone <=> H(+) + dioxygen + NADPH + 2-Polyprenyl-3-methyl-6-methoxy-1,4-benzoquinone | intracellular | 1.14.13.- | D521_0160 | -
R08774 | S-adenosyl-L-homocysteine + 2-Polyprenyl-3-methyl-6-methoxy-1,4-benzoquinone <=> S-adenosyl-L-methionine + 2-Polyprenyl-6-methoxy-1,4-benzoquinone | intracellular | 2.1.1.201 | D521_1892 | -
R08773 | H2O + 2-Polyprenyl-6-methoxy-1,4-benzoquinone <=> dioxygen + 2-Polyprenyl-6-methoxyphenol | intracellular | 1.14.13.- | D521_1868 | -
S-adenosyl-L-methionine:3-polyprenylcatechol 1-O-methyltransferase | H(+) + S-adenosyl-L-homocysteine + 2-Polyprenyl-6-methoxyphenol <=> S-adenosyl-L-methionine + 2-Polyprenyl-6-hydroxyphenol | intracellular | 2.1.1.222 | D521_1486 | -
R08781 | S-adenosyl-L-homocysteine + Ubiquinone <=> S-adenosyl-L-methionine + 2-Polyprenyl-3-methyl-5-hydroxy-6-methoxy-1,4-benzoquinone | intracellular | 2.1.1.114, 2.1.1.64 | D521_1486 | -
R05614 | H(+) + S-adenosyl-L-homocysteine + Ubiquinone-8 <=> S-adenosyl-L-methionine + 5-hydroxy-6-methoxy-3-methyl-2-octaprenyl-1,4-benzoquinone | intracellular | 2.1.1.64 | D521_1486 | -
R06859 | H(+) + Phylloquinone + S-adenosyl-L-homocysteine <=> S-adenosyl-L-methionine + demethylphylloquinone | intracellular | 2.1.1.163 | D521_1892 | -
S-adenosyl-L-methione:demethylmenaquinone methyltransferase | H(+) + S-adenosyl-L-homocysteine + Menaquinone <=> S-adenosyl-L-methionine + 2-Demethylmenaquinone | intracellular | 2.1.1.163 | D521_1892 | -
methyltransferase | H(+) + S-adenosyl-L-homocysteine + 2-Octaprenyl-3-methyl-6-methoxy-1,4-benzoquinone <=> S-adenosyl-L-methionine + 6-methoxy-2-octaprenyl-1,4-benzoquinone | intracellular | 2.1.1.163, 2.1.1.201 | D521_1892 | -
R04989 | 2-methoxy-6-(all-trans-octaprenyl)phenol + dioxygen + NADPH <=> 6-methoxy-2-octaprenyl-1,4-benzoquinone + H2O + NADP(+) | intracellular | 1.14.13.- | D521_1868 | -
R04984 | H(+) + H2O + NADP(+) + 2-Hexaprenyl-3-methyl-5-hydroxy-6-methoxy-1,4-benzoquinone <=> H(+) + dioxygen + NADPH + 2-Hexaprenyl-3-methyl-6-methoxy-1,4-benzoquinone | intracellular | 1.14.13.- | D521_0160 | -
L-tyrosine:2-oxoglutarate aminotransferase | 2-oxoglutarate + L-tyrosine zwitterion <=> 3-(4-hydroxyphenyl)pyruvate + L-glutamate | intracellular | 2.6.1.1, 2.6.1.5, 2.6.1.57, 2.6.1.9 | D521_0107 or D521_1481 or D521_1354 | -
chorismate pyruvate-lyase (4-hydroxybenzoate-forming) | 4-hydroxybenzoate + pyruvate <=> chorismate(2-) | intracellular | 4.1.3.40 | D521_0523 | -
Polyisopentenylpyrolinate:4-hydroxybenzoate nonaprenyltransferase | H(+) + diphosphate(3-) + 4-Hydroxy-3-polyprenylbenzoate <=> 4-hydroxybenzoate + all-trans-Polyprenyl diphosphate | intracellular | 2.5.1.-, 2.5.1.39 | D521_1768 | -
all-trans-octaprenyl-diphosphate:4-hydroxybenzoate 3-octaprenyltransferase | 4-hydroxybenzoate + all-trans-Octaprenyl diphosphate <=> diphosphate(3-) + 4-hydroxy-3-octaprenylbenzoate | intracellular | 2.5.1.-, 2.5.1.39 | D521_1768 | -

Genes: D521_1486, D521_1889, D521_0523, D521_1768, D521_1892, D521_0160, D521_1868, D521_0107, D521_1481, D521_1354

Subsystem: Ubiquinone and other terpenoid-quinone biosynthesis